38626 (GEMsforTrophicLevels): Cholesterol biosynthesis 3 (Kandustch-Russell pathway)
Organism: Phascolarctos cinereus
16 reactions and 9 genes.

1. HMR_1535, EC 1.3.1.72
   H+ + lanosterol + NADPH → 24,25-dihydrolanosterol + NADP+  (cytosol)
   Genes: DHCR24

2. Sterol 14Alpha-Demethylase, EC 1.14.13.70
   24,25-dihydrolanosterol + H+ + NADPH + O2 → 4,4-dimethyl-14alpha-hydroxymethyl-5alpha-cholesta-8-en-3beta-ol + H2O + NADP+  (cytosol)
   Genes: CYP51A1

3. Sterol 14Alpha-Demethylase, EC 1.14.13.70
   4,4-dimethyl-14alpha-hydroxymethyl-5alpha-cholesta-8-en-3beta-ol + H+ + NADPH + O2 → 4,4-dimethyl-14alpha-formyl-5alpha-cholesta-8-en-3beta-ol + 2 H2O + NADP+  (cytosol)
   Genes: CYP51A1

4. Sterol 14Alpha-Demethylase, EC 1.14.13.70
   4,4-dimethyl-14alpha-formyl-5alpha-cholesta-8-en-3beta-ol + NADPH + O2 → 4,4-dimethyl-5alpha-cholesta-8,14-dien-3-beta-ol + formate + H2O + NADP+  (cytosol)
   Genes: CYP51A1

5. Delta14-Sterol Reductase, EC 1.3.1.70
   4,4-dimethyl-5alpha-cholesta-8,14-dien-3-beta-ol + H+ + NADPH → 4,4-dimethyl-5alpha-cholesta-8-en-3-beta-ol + NADP+  (cytosol)
   Genes: TM7SF2 or LBR
   Evidence: PMID 11111101

6. Methylsterol Monooxygenase, EC 1.14.13.72
   4,4-dimethyl-5alpha-cholesta-8-en-3-beta-ol + H+ + NADPH + O2 → 4alpha-hydroxymethyl-4beta-methyl-5alpha-cholesta-8-en-3beta-ol + H2O + NADP+  (cytosol)
   Genes: MSMO1 or FAXDC2

7. Methylsterol Monooxygenase, EC 1.14.13.72
   4alpha-hydroxymethyl-4beta-methyl-5alpha-cholesta-8-en-3beta-ol + H+ + NADPH + O2 → 4alpha-formyl-4beta-methyl-5alpha-cholesta-8-en-3beta-ol + 2 H2O + NADP+  (cytosol)
   Genes: MSMO1 or FAXDC2

8. Methylsterol Monooxygenase, EC 1.14.13.72
   4alpha-formyl-4beta-methyl-5alpha-cholesta-8-en-3beta-ol + H+ + NADPH + O2 → 4alpha-carboxy-4beta-methyl-5alpha-cholesta-8-en-3beta-ol + H2O + NADP+  (cytosol)
   Genes: MSMO1 or FAXDC2

9. 3Beta-Hydroxysteroid-4Alpha-Carboxylate 3-Dehydrogenase (Decarboxylating), EC 1.1.1.170
   4alpha-carboxy-4beta-methyl-5alpha-cholesta-8-en-3beta-ol + NADP+ → 4alpha-methyl-5alpha-cholesta-8-en-3-one + CO2 + H+ + NADPH  (cytosol)
   Genes: NSDHL

10. 3Beta-Hydroxysteroid 3-Dehydrogenase, EC 1.1.1.270
   4alpha-methyl-5alpha-cholesta-8-en-3-one + H+ + NADPH → 4alpha-methyl-cholesta-8-enol + NADP+  (cytosol)
   Genes: HSD17B7

11. Methylsterol Monooxygenase, EC 1.14.13.72
   4alpha-methyl-cholesta-8-enol + H+ + NADPH + O2 → 4alpha-hydroxymethyl-5alpha-cholesta-8-en-3beta-ol + H2O + NADP+  (cytosol)
   Genes: MSMO1 or FAXDC2

12. Methylsterol Monooxygenase, EC 1.14.13.72
   4alpha-hydroxymethyl-5alpha-cholesta-8-en-3beta-ol + H+ + NADPH + O2 → 4alpha-formyl-5alpha-cholesta-8-en-3beta-ol + 2 H2O + NADP+  (cytosol)
   Genes: MSMO1 or FAXDC2

13. Methylsterol Monooxygenase, EC 1.14.13.72
   4alpha-formyl-5alpha-cholesta-8-en-3beta-ol + H+ + NADPH + O2 → 4alpha-carboxy-5alpha-cholesta-8-en-3beta-ol + H2O + NADP+  (cytosol)
   Genes: MSMO1 or FAXDC2

14. 3Beta-Hydroxysteroid-4Alpha-Carboxylate 3-Dehydrogenase (Decarboxylating), EC 1.1.1.170
   4alpha-carboxy-5alpha-cholesta-8-en-3beta-ol + NADP+ → 5alpha-cholesta-8-en-3-one + CO2 + H+ + NADPH  (cytosol)
   Genes: NSDHL

15. 3Beta-Hydroxysteroid 3-Dehydrogenase, EC 1.1.1.270
   5alpha-cholesta-8-en-3-one + H+ + NADPH → cholestenol + NADP+  (cytosol)
   Genes: HSD17B7

16. HMR_1553, EC 5.3.3.5
   cholestenol → lathosterol  (cytosol)
   Genes: EBP
   Evidence: PMID 11111101, 12133002, 4475632, 5810070